Pathway: beta-Alanine metabolism - Novilysobacter avium
KEGG pathway lavi00410
Organism: Novilysobacter avium (Prokaryotes > Bacteria > other Gammaproteobacteria > Novilysobacter)
Genes are placed on KEGG's reference pathway by orthology. The organism may not use every step.
Class: Metabolism > Metabolism of other amino acids

Reactions:
- Propenoyl-CoA <=> 3-Hydroxypropionyl-CoA. 3-Hydroxypropionyl-CoA <=> Propenoyl-CoA + H2O (R03045, EC 4.2.1.17). Catalysed by 3-hydroxyacyl-CoA dehydrogenase / enoyl-CoA hydratase / 3-hydroxybutyryl-CoA epimerase: INQ42_09125.
- beta-Alanine => Pantothenate. ATP + (R)-Pantoate + beta-Alanine <=> AMP + Diphosphate + Pantothenate (R02473, EC 6.3.2.1). Catalysed by pantoate--beta-alanine ligase: INQ42_08165.
- L-Aspartate => beta-Alanine. L-Aspartate <=> beta-Alanine + CO2 (R00489, EC 4.1.1.11). Catalysed by aspartate 1-decarboxylase: INQ42_08160.
